Pathway: Aminoacyl-tRNA biosynthesis - Mesomycoplasma hyopneumoniae 232
KEGG pathway mhy00970
Organism: Mesomycoplasma hyopneumoniae 232 (Prokaryotes > Bacteria > Mycoplasmatota > Mesomycoplasma)
The steps and any description are KEGG's general ones. This genome's genes are matched to them by orthology.
Class: Genetic Information Processing > Translation

## Reactions
L-Tyrosine => L-Tyrosyl-tRNA(Tyr). ATP + L-Tyrosine + tRNA(Tyr) <=> AMP + Diphosphate + L-Tyrosyl-tRNA(Tyr) (R02918, EC 6.1.1.1). Catalysed by tyrosyl-tRNA synthetase: tyrS (mhp066).
L-Alanine => L-Alanyl-tRNA. ATP + L-Alanine + tRNA(Ala) <=> AMP + Diphosphate + L-Alanyl-tRNA (R03038, EC 6.1.1.7). Catalysed by alanyl-tRNA synthetase: alaS (mhp180).
L-Arginine => L-Arginyl-tRNA(Arg). ATP + L-Arginine + tRNA(Arg) <=> AMP + Diphosphate + L-Arginyl-tRNA(Arg) (R03646, EC 6.1.1.19). Catalysed by arginyl-tRNA synthetase: argS (mhp012).
L-Asparagine => L-Asparaginyl-tRNA(Asn). ATP + L-Asparagine + tRNA(Asn) <=> AMP + Diphosphate + L-Asparaginyl-tRNA(Asn) (R03648, EC 6.1.1.22). Catalysed by asparaginyl-tRNA synthetase: asnS (mhp416), asnS (mhp497).
L-Asparaginyl-tRNA(Asn) => L-Aspartyl-tRNA(Asn). L-Asparaginyl-tRNA(Asn) + L-Glutamate + Orthophosphate + ADP <=> L-Aspartyl-tRNA(Asn) + L-Glutamine + ATP + H2O (R04212, EC 6.3.5.6). Catalysed by aspartyl-tRNA(Asn)/glutamyl-tRNA(Gln) amidotransferase subunit A: gatA (mhp029); aspartyl-tRNA(Asn)/glutamyl-tRNA(Gln) amidotransferase subunit B: gatB (mhp030).
L-Cysteine => L-Cysteinyl-tRNA(Cys). ATP + L-Cysteine + tRNA(Cys) <=> AMP + Diphosphate + L-Cysteinyl-tRNA(Cys) (R03650, EC 6.1.1.16). Catalysed by cysteinyl-tRNA synthetase: cysS (mhp661).
Glutaminyl-tRNA => L-Glutamyl-tRNA(Gln). Glutaminyl-tRNA + L-Glutamate + Orthophosphate + ADP <=> L-Glutamyl-tRNA(Gln) + L-Glutamine + ATP + H2O (R03905, EC 6.3.5.7). Catalysed by aspartyl-tRNA(Asn)/glutamyl-tRNA(Gln) amidotransferase subunit A: gatA; aspartyl-tRNA(Asn)/glutamyl-tRNA(Gln) amidotransferase subunit B: gatB.
Glycine => Glycyl-tRNA(Gly). ATP + Glycine + tRNA(Gly) <=> AMP + Diphosphate + Glycyl-tRNA(Gly) (R03654, EC 6.1.1.14). Catalysed by glycyl-tRNA synthetase: glyS (mhp061).
L-Histidine => L-Histidyl-tRNA(His). ATP + L-Histidine + tRNA(His) <=> AMP + Diphosphate + L-Histidyl-tRNA(His) (R03655, EC 6.1.1.21). Catalysed by histidyl-tRNA synthetase: hisS (mhp138).
L-Isoleucine => L-Isoleucyl-tRNA(Ile). ATP + L-Isoleucine + tRNA(Ile) <=> AMP + Diphosphate + L-Isoleucyl-tRNA(Ile) (R03656, EC 6.1.1.5). Catalysed by isoleucyl-tRNA synthetase: ileS (mhp033).
L-Leucine => L-Leucyl-tRNA. ATP + L-Leucine + tRNA(Leu) <=> AMP + Diphosphate + L-Leucyl-tRNA (R03657, EC 6.1.1.4). Catalysed by leucyl-tRNA synthetase: leuS (mhp667).
L-Lysine => L-Lysyl-tRNA. ATP + L-Lysine + tRNA(Lys) <=> AMP + Diphosphate + L-Lysyl-tRNA (R03658, EC 6.1.1.6). Catalysed by lysyl-tRNA synthetase, class II: lysS (mhp174).
L-Methionine => L-Methionyl-tRNA. ATP + L-Methionine + tRNA(Met) <=> AMP + Diphosphate + L-Methionyl-tRNA (R03659, EC 6.1.1.10). Catalysed by methionyl-tRNA synthetase: metG (mhp410).
L-Phenylalanine => L-Phenylalanyl-tRNA(Phe). ATP + L-Phenylalanine + tRNA(Phe) <=> AMP + Diphosphate + L-Phenylalanyl-tRNA(Phe) (R03660, EC 6.1.1.20). Catalysed by phenylalanyl-tRNA synthetase alpha chain: pheS (mhp106); phenylalanyl-tRNA synthetase beta chain: pheT (mhp105).
L-Proline => L-Prolyl-tRNA(Pro). ATP + L-Proline + tRNA(Pro) <=> AMP + Diphosphate + L-Prolyl-tRNA(Pro) (R03661, EC 6.1.1.15). Catalysed by prolyl-tRNA synthetase: proS (mhp397).
L-Serine => L-Seryl-tRNA(Ser). ATP + L-Serine + tRNA(Ser) <=> AMP + Diphosphate + L-Seryl-tRNA(Ser) (R03662, EC 6.1.1.11). Catalysed by seryl-tRNA synthetase: serS (mhp128).
L-Threonine => L-Threonyl-tRNA(Thr). ATP + L-Threonine + tRNA(Thr) <=> AMP + Diphosphate + L-Threonyl-tRNA(Thr) (R03663, EC 6.1.1.3). Catalysed by threonyl-tRNA synthetase: thrS (mhp608).
L-Tryptophan => L-Tryptophanyl-tRNA(Trp). ATP + L-Tryptophan + tRNA(Trp) <=> AMP + Diphosphate + L-Tryptophanyl-tRNA(Trp) (R03664, EC 6.1.1.2). Catalysed by tryptophanyl-tRNA synthetase: trpS (mhp609).
L-Valine => L-Valyl-tRNA(Val). ATP + L-Valine + tRNA(Val) <=> AMP + Diphosphate + L-Valyl-tRNA(Val) (R03665, EC 6.1.1.9). Catalysed by valyl-tRNA synthetase: valS (mhp694).
L-Aspartate => L-Aspartyl-tRNA(Asp). tRNA(Asp) + L-Aspartate + ATP <=> L-Aspartyl-tRNA(Asp) + Diphosphate + AMP (R05577, EC 6.1.1.12). Catalysed by aspartyl-tRNA synthetase: aspS (mhp137).
L-Glutamate => L-Glutamyl-tRNA(Glu). tRNA(Glu) + L-Glutamate + ATP <=> L-Glutamyl-tRNA(Glu) + Diphosphate + AMP (R05578, EC 6.1.1.17). Catalysed by glutamyl-tRNA synthetase: gltX (mhp241).
L-Serine => L-Seryl-tRNA(Sec). ATP + L-Serine + tRNA(Sec) <=> AMP + Diphosphate + L-Seryl-tRNA(Sec) (R08218, EC 6.1.1.11). Catalysed by seryl-tRNA synthetase: serS.

## Other genes on the map
tRNA-Asn4: tRNA Asn [K14220]
tRNA-Asp: tRNA Asp [K14221]
tRNA-Cys: tRNA Cys [K14222]
tRNA-Gln: tRNA Gln [K14223]
tRNA-Glu: tRNA Glu [K14224]
tRNA-His: tRNA His [K14226]
tRNA-Ile: tRNA Ile [K14227]
tRNA-Phe: tRNA Phe [K14231]
tRNA-Pro: tRNA Pro [K14232]
tRNA-Trp2: tRNA Trp [K14235]
tRNA-Tyr: tRNA Tyr [K14236]
tRNA-Trp1: tRNA Sec [K14238]
